Lipoprotein biosynthesis (signal peptide cleavage) in endosymbiont of Tevnia jerichonana (vent Tica)

Class: Protein modification. Proteins placed by automatic annotation (unreviewed entries).

Other members. Genes: lspA (TevJSym_aa00680, G2FAY6)
